Organism: Aptenodytes patagonicus. Proteins placed by automatic annotation (unreviewed entries).

Member: [heparan sulfate]-glucosamine N-sulfotransferase (EC 2.8.2.8). Genes: NDST1 (FQA23_0010436, A0A8J4KZH0)
  alpha-D-glucosaminyl-[heparan sulfate](n) + 3'-phosphoadenylyl sulfate = N-sulfo-alpha-D-glucosaminyl-[heparan sulfate](n) + adenosine 3',5'-bisphosphate + 2 H(+) [RHEA:21980]
Member: protein xylosyltransferase (EC 2.4.2.26). Genes: XYLT1 (FQA23_0000698, A0A8J4PAL8), Xylt2 (FQA23_0009964, A0A8J4UXY7)
  L-seryl-[protein] + UDP-alpha-D-xylose = 3-O-(beta-D-xylosyl)-L-seryl-[protein] + UDP + H(+) [RHEA:50192]
Other members. Genes: NDST2 (FQA23_0011769, A0A8J4PCG7), NDST4 (FQA23_0003708, A0A8J4UI42)

Pathway: heparan sulfate biosynthesis (glycan metabolism) in Aptenodytes patagonicus.
